Organism: Blautia liquoris. Proteins placed by automatic annotation (unreviewed entries).

Sub-pathway: (S)-malate from fumarate
Step 1 of 1: fumarate hydratase (EC 4.2.1.2). Genes: fumC (INP51_05660, A0A7M2RLJ3)
  (S)-malate = fumarate + H2O [RHEA:12460]

Sub-pathway: isocitrate from oxaloacetate
Step 1 of 2: citrate synthase (unknown stereospecificity) (EC 2.3.3.16); citrate (Si)-synthase (EC 2.3.3.1). Genes: INP51_09525 (A0A7M2RFB6)
  oxaloacetate + acetyl-CoA + H2O = citrate + CoA + H(+) [RHEA:16845]
Step 2 of 2: aconitate hydratase (EC 4.2.1.3). Genes: acnA (INP51_02650, A0A7M2RHT2)
  citrate = D-threo-isocitrate [RHEA:10336]

Pathway: tricarboxylic acid cycle (carbohydrate metabolism) in Blautia liquoris.
